A KEGG organism pathway
Organism: Vulpes vulpes (red fox) (Eukaryotes > Animals > Mammals > Carnivora)
Genes are placed on KEGG's reference pathway by orthology. The organism may not use every step.

[Interactions and regulation (reference wiring, genes placed by orthology)]
* SP1 binds ZBTB17.
* CEBPA induces expression of PER2.
* LYL1 binds TCF3.
* SPI1 induces expression of CD14, ITGAM and FCGR1A.
* RXRA/RXRB/RXRG binds PPARG.
* SIN3A binds NCOR1.
* NFKBIZ binds NFKB1/RELA.

[Genes]
* HPGD (112934163): 15-hydroxyprostaglandin dehydrogenase [NAD(+)] [K00069; EC 1.1.1.141]
* FUT8 (112927174): alpha-(1,6)-fucosyltransferase isoform X1 [K00717; EC 2.4.1.68]
* 112935508: neutrophil elastase-like [K01327; EC 3.4.21.37]
* PLAT (112916154): tissue-type plasminogen activator [K01343; EC 3.4.21.68]
* PLAU (112924613): urokinase-type plasminogen activator [K01348; EC 3.4.21.73]
* 112926569: granzyme B-like [K01353; EC 3.4.21.79]
* 112925877: stromelysin-1 [K01394; EC 3.4.24.17]
* MMP9 (112931929): matrix metalloproteinase-9 [K01403; EC 3.4.24.35]
* WNT16 (112910612): protein Wnt-16 [K01558]
* BAX (112931372): apoptosis regulator BAX isoform X1 [K02159]
* BCL2A1 (112923323): hematopoietic Bcl-2-related protein A1 [K02162]
* CDK9 (112927913): cyclin-dependent kinase 9 [K02211; EC 2.7.11.22, 2.7.11.23]
* NFKB1 (112908352): nuclear factor NF-kappa-B p105 subunit isoform X1 [K02580]
* NGFR (112918130): tumor necrosis factor receptor superfamily member 16 [K02583]
* PER2 (112908777): period circadian protein homolog 2 isoform X1 [K02633]
* CD40 (112931927): tumor necrosis factor receptor superfamily member 5 isoform X1 [K03160]
* TRAF1 (112923107): TNF receptor-associated factor 1 [K03172]
* NTRK1 (112918800): high affinity nerve growth factor receptor [K03176; EC 2.7.10.1]
* ETV7 (112913936): ETS translocation variant 6/7 [K03211]
* ETV6 (112917282): ETS translocation variant 6/7 [K03211]
* POLK (112919752): DNA polymerase kappa isoform X1 [K03511; EC 2.7.7.7]
* PDGFA (112929281): platelet-derived growth factor subunit A [K04359]
* ELK4 (112914375): ETS domain-containing protein Elk-4 [K04376]
* MYC (112915979): myc proto-oncogene protein [K04377]
* IL1R2 (112915145): interleukin-1 receptor type 2 [K04387]
* TGFBR2 (112921591): TGF-beta receptor type-2 [K04388; EC 2.7.11.30]
* CD14 (112934129): monocyte differentiation antigen CD14 isoform X1 [K04391]
* GADD45G (112908633): growth arrest and DNA damage-inducible protein GADD45 gamma [K04402]
* GADD45A (112910526): growth arrest and DNA damage-inducible protein GADD45 alpha [K04402]
* GADD45B (112935608): growth arrest and DNA damage-inducible protein GADD45 beta [K04402]
* TP53 (112924853): cellular tumor antigen p53 [K04451]
* DDIT3 (112922347): DNA damage-inducible transcript 3 protein [K04452]
* MAX (112927173): protein max isoform X1 [K04453]
* MEF2C (112915504): MADS-box transcription enhancer factor 2C [K04454]
* BCL2L1 (112909902): bcl-2-like protein 1 [K04570]
* NCOR1 (112924930): nuclear receptor corepressor 1 isoform X1 [K04650]
* SMAD1 (112934678): mothers against decapentaplegic homolog 1 [K04676]
* SP1 (112921180): transcription factor Sp1 isoform X1 [K04684]
* ATM (112925961): serine-protein kinase ATM [K04728; EC 2.7.11.1]
* RELA (112924254): transcription factor p65 isoform X1 [K04735]
* IL2RB (112929101): interleukin-2 receptor subunit beta [K05069]
* IGF1R (112922150): insulin-like growth factor 1 receptor [K05087; EC 2.7.10.1]
* CSF1R (112927384): macrophage colony-stimulating factor 1 receptor isoform X1 [K05090; EC 2.7.10.1]
* FLT3 (112918638): receptor-type tyrosine-protein kinase FLT3 [K05092; EC 2.7.10.1]
* FLT1 (112918641): vascular endothelial growth factor receptor 1 [K05096; EC 2.7.10.1]
* MET (112929871): hepatocyte growth factor receptor isoform X1 [K05099; EC 2.7.10.1]
* GRIA3 (112934436): glutamate receptor 3 isoform X1 [K05199]
* IL6 (112915865): interleukin-6 [K05405]
* CD86 (112913488): T-lymphocyte activation antigen CD86 isoform X1 [K05413]
* CSF2 (112917041): granulocyte-macrophage colony-stimulating factor [K05427]
* IGF1 (112930717): insulin-like growth factor I isoform X1 [K05459]
* PTK2 (112909230): focal adhesion kinase 1 isoform X1 [K05725; EC 2.7.10.2]
* PTCRA (112914168): pre T-cell antigen receptor alpha [K06056]
* HDAC2 (112925191): histone deacetylase 2 [K06067; EC 3.5.1.98]
* HDAC1 (112931745): histone deacetylase 1 [K06067; EC 3.5.1.98]
* ITGAM (112929270): integrin alpha-M isoform X1 [K06461]
* FCGR1A (112907678): high affinity immunoglobulin gamma Fc receptor I [K06498]
* PROM1 (112919986): prominin-1 isoform X1 [K06532]
* TSPAN7 (112929973): tetraspanin-7 [K06571]
* ITGB7 (112921264): integrin beta-7 [K06590]
* CDKN2C (112914731): cyclin-dependent kinase 4 inhibitor C [K06622]
* CDKN1B (112917274): cyclin-dependent kinase inhibitor 1B [K06624]
* CDKN1A (112913942): cyclin-dependent kinase inhibitor 1 [K06625]
* CCNA1 (112918679): cyclin-A1 isoform X1 [K06627]
* CCNA2 (112933633): cyclin-A2 [K06627]
* MDM2 (112922285): E3 ubiquitin-protein ligase Mdm2 [K06643; EC 2.3.2.27]
* 112912798: Ig heavy chain Mem5-like [K06856]
* FOXO1 (112918703): forkhead box protein O1 [K07201]
* RUNX1 (112910264): runt-related transcription factor 1 [K08367]
* RXRA (112906873): retinoic acid receptor RXR-alpha isoform X1 [K08524]
* RXRB (112913873): retinoic acid receptor RXR-beta [K08525]
* RXRG (112914313): retinoic acid receptor RXR-gamma [K08526]
* RARA (112917766): retinoic acid receptor alpha [K08527]
* PPARG (112933683): peroxisome proliferator-activated receptor gamma [K08530]
* NR4A3 (112930791): nuclear receptor subfamily 4 group A member 3 [K08559]
* CDK14 (112923872): cyclin-dependent kinase 14 isoform X1 [K08821; EC 2.7.11.22]
* BMP2K (112919709): BMP-2-inducible protein kinase isoform X1 [K08854; EC 2.7.11.1]
* MAF (112910234): transcription factor Maf [K09035]
* ATF1 (112921135): activating transcription factor 1 [K09053]
* CEBPA (112928337): CCAAT/enhancer binding protein (C/EBP), alpha [K09055]
* TCF3 (112935526): transcription factor E2-alpha [K09063]
* TFE3 (112907233): transcription factor E3 [K09105]
* MYCN (112932127): N-myc proto-oncogene protein [K09109]
* KMT2A (112920160): histone-lysine N-methyltransferase 2A [K09186; EC 2.1.1.354]
* WT1 (112930596): Wilms tumor protein 1 [K09234]
* REL (112915274): c-Rel proto-oncogene protein [K09254]
* RUNX2 (112914043): runt-related transcription factor 2 [K09278]
* HMGA2 (112922199): high mobility group protein HMGI-C [K09283]
* PAX8 (112916651): paired box protein Pax-8 isoform X1 [K09293]
* ZEB1 (112921586): zinc finger homeobox protein 1 [K09299]
* TLX1 (112917753): T-cell leukemia homeobox protein 1 [K09340]
* PBX1 (112914311): pre-B-cell leukemia transcription factor 1 isoform X1 [K09355]
* PAX3 (112922471): paired box protein 3/7 [K09381]
* PAX7 (112929805): paired box protein 3/7 [K09381]
* PAX5 (112930804): paired box protein 5 [K09383]
* ETV1 (112923940): ets translocation variant 1 [K09431]
* ERG (112910962): transcriptional regulator ERG [K09435]
* FLI1 (112920261): friend leukemia integration 1 transcription factor [K09436]
* FEV (112922476): ETS oncogene family protein FEV [K09437]
* SPI1 (112924068): transcription factor PU.1 [K09438]
* MITF (112909081): microphthalmia-associated transcription factor [K09455]
* TMPRSS2 (112908022): transmembrane protease serine 2 [K09633; EC 3.4.21.122]
* CXCL8 (112909246): interleukin-8 [K10030]
* CEBPB (112931885): CCAAT/enhancer binding protein (C/EBP), beta [K10048]
* CEBPE (112926454): CCAAT/enhancer binding protein (C/EBP), epsilon [K10051]
* RUNX1T1 (112930994): CBFA2/RNUX1 translocation partner 1 [K10053]
* PML (112918012): protein PML [K10054; EC 2.3.2.-]
* ZBTB16 (112926000): zinc finger and BTB domain-containing protein 16 [K10055]
* JUP (112910756): junction plakoglobin [K10056]
* DDB2 (112924073): DNA damage-binding protein 2 isoform X1 [K10140]
* CCND2 (112917379): G1/S-specific cyclin-D2 [K10151]
* ZBTB17 (112929780): zinc finger and BTB domain-containing protein 17 isoform X1 [K10500]
* MPO (112918144): myeloperoxidase [K10789; EC 1.11.2.2]
* 112907754: histone H3 [K11253]
* 112910305: histone H3.1-like [K11253]
* 112910306: histone H3.1 [K11253]
* 112910328: LOW QUALITY PROTEIN: uncharacterized protein LOC112910328 [K11253]
* 112910329: uncharacterized protein LOC112910329 [K11253]
* 112910361: LOW QUALITY PROTEIN: uncharacterized protein LOC112910361 [K11253]
* H3-4 (112911987): histone H3.1 [K11253]
* 112919699: histone H3.3-like isoform X1 [K11253]
* 112920482: histone H3.1 [K11253]
* 112920483: uncharacterized protein LOC112920483 [K11253]
* 112920484: histone H3.1-like [K11253]
* H3-3B (112920802): histone H3.3 [K11253]
* 112923335: histone H3.3-like [K11253]
* H3-3A (112923559): histone H3.3 [K11253]
* SUPT3H (112914042): transcription initiation protein SPT3 homolog isoform X1 [K11313]
* NSD2 (112920183): LOW QUALITY PROTEIN: histone-lysine N-methyltransferase NSD2 [K11424; EC 2.1.1.357]
* DOT1L (112935591): LOW QUALITY PROTEIN: histone-lysine N-methyltransferase, H3 lysine-79 specific [K11427; EC 2.1.1.360]
* 112911969: lysine-specific demethylase 6A-like isoform X1 [K11447; EC 1.14.11.68]
* KDM6A (112930002): lysine-specific demethylase 6A isoform X1 [K11447; EC 1.14.11.68]
* JMJD1C (112931081): probable JmjC domain-containing histone demethylation protein 2C isoform X1 [K11449; EC 1.14.11.-]
* BMI1 (112931103): polycomb complex protein BMI-1 [K11459]
* SIN3A (112910278): paired amphipathic helix protein Sin3a [K11644]
* DDX5 (112920717): probable ATP-dependent RNA helicase DDX5 [K12823; EC 5.6.2.7]
* FUS (112929268): RNA-binding protein FUS [K13098]
* PRCC (112918967): proline-rich protein PRCC [K13105]
* EWSR1 (112906908): LOW QUALITY PROTEIN: RNA-binding protein EWS [K13209]
* 112915057: RNA-binding protein EWS-like [K13209]
* 112927559: LOW QUALITY PROTEIN: RNA-binding protein EWS-like [K13209]
* BAK1 (112913897): bcl-2 homologous antagonist/killer isoform X1 [K14021]
* NFKBIZ (112913399): NF-kappa-B inhibitor zeta isoform X1 [K14242]
* TAF15 (112917978): transcription initiation factor TFIID subunit 15 [K14651]
* MEN1 (112924296): menin isoform X1 [K14970]
* AFF1 (112919671): AF4/FMR2 family member 1 [K15184]
* MLLT1 (112911855): protein ENL [K15187]
* MLLT3 (112922014): protein AF-9 [K15187]
* CCNT1 (112921088): cyclin T [K15188]
* CCNT2 (112932618): cyclin T [K15188]
* SLC45A3 (112914374): solute carrier family 45, member 3 [K15379]
* ARNT2 (112921082): aryl hydrocarbon receptor nuclear translocator 2 [K15589]
* ETV4 (112910645): ets translocation variant 4 [K15592]
* ETV5 (112926286): ets translocation variant 5 [K15593]
* LYL1 (112908113): protein lyl-1 [K15604]
* KLF3 (112919255): krueppel-like factor 3 [K15605]
* TLX3 (112928535): T-cell leukemia homeobox protein 3 [K15607]
* PBX3 (112927886): pre-B-cell leukemia transcription factor 3 [K15610]
* LMO2 (112930578): rhombotin-2 [K15612]
* MEIS1 (112934376): homeobox protein Meis1 [K15613]
* SIX1 (112921366): homeobox protein SIX1 [K15614]
* SIX4 (112921364): homeobox protein SIX4 [K15615]
* EYA1 (112930175): eyes absent homolog 1 isoform X1 [K15616; EC 3.1.3.48]
* LDB1 (112915256): LIM domain-binding protein 1 [K15617]
* BCL6 (112926304): B-cell lymphoma 6 protein [K15618]
* SPINT1 (112919957): Kunitz-type protease inhibitor 1 [K15619]
* BAIAP3 (112909142): BAI1-associated protein 3 [K15621]
* MLF1 (112925412): myeloid leukemia factor 1 [K15622]
* SS18 (112925713): protein SSXT isoform X1 [K15623]
* SS18L1 (112932151): calcium-responsive transactivator isoform X1 [K15623]
* 112907292: protein SSX [K15624]
* NUPR1 (112929197): nuclear protein 1 [K15626]
* ASPSCR1 (112920908): tether containing UBX domain for GLUT4 [K15627]
* BIRC3 (112925935): baculoviral IAP repeat-containing protein 3 [K16060]
* BIRC2 (112925936): baculoviral IAP repeat-containing protein 2 [K16060]
* HOXA10 (112915854): homrobox protein Hox-A10 [K17443]
* ID2 (112927740): DNA-binding protein inhibitor ID2 [K17693]
* DUSP6 (112914896): dual specificity protein phosphatase 6 [K21946; EC 3.1.3.16, 3.1.3.48]
* HOXA9 (112915855): homeobox protein Hox-A9 [K21950]
* HOXA11 (112915853): homeobox protein Hox-A11 [K21951]
* BCL11B (112930240): B-cell lymphoma/leukemia 11B [K22046]

This pathway is Transcriptional misregulation in cancer - Vulpes vulpes (red fox).
KEGG pathway vvp05202
Class: Human Diseases > Cancer: overview
